ceramide biosynthesis

Organism: Drosophila melanogaster
Source: FlyCyc (gene list; steps from MetaCyc) (computationally predicted pathway/genome database)

Identifier: PWY3DJ-12
Pathway class: Sphingolipid Biosynthesis
Part of: sphingolipid biosynthesis (mammals)
Expected taxonomic range: Eukaryota
References: PMID 12553851, 12531549, 10652518, 8106344, 8850625, 9312549, 22248339, 1860857, 9363775

Summary (from the reference record of this pathway):
General Background

Ceramides belong to a diverse class of lipids called sphingolipids that have important biological properties and control many aspects of cellular metabolism [PMID 22248339]. They are composed of sphingosine linked to a fatty acid via an amide bond. Ceramides make up a large percentage of the cell membrane and are the major lipid constituent of lamellar sheets in the intercellular spaces of the stratum corneum [PMID 12553851]. These lamellar sheets provide the barrier property of the epidermis.

Besides having structural properties, ceramides can act as a second messengers in the sphingomyelin cycle [PMID 8106344], and also play a role in cell aging, apoptosis and differentiation [PMID 10652518]. There are three major pathways for ceramide generation. This pathway describes de novo biosynthesis.

About this Pathway

The defining step in the de novo biosynthesis of ceramides is the pyridoxal-5'-phosphate-dependent condensation of palmitoyl-CoA with L-serine catalyzed by serine palmitoyltransferase [PMID 9363775]. The resultant 3-dehydrosphinganine is immediately reduced to D-erythro-sphinganine in an NADPH dependent reaction catalyzed by 3-ketodihydrosphingosine reductase. Dihydroceramide synthase catalyzes the acylation of sphinganine to yield a dihydroceramide, followed by a desaturation at the 4,5 position to form a ceramide [PMID 9312549].

The last two steps of the pathway were decided by the discovery of the fungal secondary metabolite fumonisin B1 [PMID 8850625]. Fumonisin B1 is a potent inhibitor of the N-acylation of sphingoid bases and blocks the pathway at the dihydroceramide synthase step. This clarified that the latter part of the pathway proceeds first by acylation and then desaturation instead of vice versa [PMID 1860857]. The pathway occurs in the endoplasmic reticulum.

Steps:
1. H+ + L-serine + palmitoyl-CoA => CO2 + 3-dehydrosphinganine + coenzyme A (EC 2.3.1.50; SERINE-C-PALMITOYLTRANSFERASE-RXN)
2. 3-dehydrosphinganine + NADPH + H+ => sphinganine + NADP+ (EC 1.1.1.102; 3-DEHYDROSPHINGANINE-REDUCTASE-RXN)
3. sphinganine + an acyl-CoA => a dihydroceramide + coenzyme A + H+ (EC 2.3.1.24; RXN-7792)
4. a dihydroceramide + dioxygen + 2 ferrocytochrome b5 + 2 H+ => an N-acylsphingosine + 2 ferricytochrome b5 + 2 H2O (EC 1.14.19.17; RXN-16332)

Genes (2): lace, ghi
